Organism: Cardamine hirsuta
Source: MapMan bin assignment (PLAZA 5.0)

Helicase component RecQ4A (2):
CARHR051950, CARHR011150

Topoisomerase component TOP3-alpha (1):
CARHR277840

Non-catalytic component RMI1 (1):
CARHR277400

Non-catalytic accessory component RMI2 (1):
CARHR008260

MapMan bin: Cell cycle organisation > mitosis and meiosis > meiotic recombination > meiotic crossover > RTR Holliday junction dissolution complex
Identifier: 13.3.5.5.3
Parent bin: Cell cycle organisation > mitosis and meiosis > meiotic recombination > meiotic crossover
Child terms with annotated genes: Cell cycle organisation > mitosis and meiosis > meiotic recombination > meiotic crossover > RTR Holliday junction dissolution complex > helicase component RecQ4A (2); Cell cycle organisation > mitosis and meiosis > meiotic recombination > meiotic crossover > RTR Holliday junction dissolution complex > topoisomerase component TOP3-alpha (1); Cell cycle organisation > mitosis and meiosis > meiotic recombination > meiotic crossover > RTR Holliday junction dissolution complex > non-catalytic component RMI1 (1); Cell cycle organisation > mitosis and meiosis > meiotic recombination > meiotic crossover > RTR Holliday junction dissolution complex > non-catalytic accessory component RMI2 (1)
